FMN biosynthesis in Nocardioides thalensis

Class: Cofactor biosynthesis. Proteins placed by automatic annotation (unreviewed entries).

Sub-pathway: FMN from riboflavin (ATP route)
Step 1 of 1: riboflavin kinase (EC 2.7.1.26); FAD synthase (EC 2.7.7.2). Genes: HNR19_002704 (A0A853C4R9)
  riboflavin + ATP = FMN + ADP + H(+) [RHEA:14357]
  FMN + ATP + H(+) = FAD + diphosphate [RHEA:17237]
